Fatty acids biosynthesis in Pseudoclostridium thermosuccinogenes DSM 5807

Genome GCF_002896855.1 (Clostridia); 7 of 15 orthologous groups present.

- FabD, Malonyl CoA-acyl carrier protein transacylase (COG0331; EC 2.3.1.39): CDO33_RS08480 (WP_103081195.1, 311 aa)
- FabH, 3-oxoacyl-[acyl-carrier-protein] synthase III (COG0332; EC 2.3.1.41;EC 2.3.1.180): CDO33_RS08475 (WP_103081196.1, 333 aa)
- FabG, 3-oxoacyl-[acyl-carrier-protein] reductase (COG1028; EC 1.1.1.100): CDO33_RS00040 (WP_103083021.1, 258 aa), CDO33_RS00145 (WP_103082154.1, 273 aa), CDO33_RS00480 (WP_103082001.1, 263 aa), CDO33_RS03165 (WP_103081876.1, 249 aa), CDO33_RS03875 (WP_103082509.1, 253 aa), CDO33_RS08020 (WP_242973361.1, 292 aa), CDO33_RS08485 (WP_103081194.1, 247 aa), CDO33_RS11920 (WP_103081798.1, 252 aa), CDO33_RS15715 (WP_103081016.1, 258 aa), CDO33_RS16715 (WP_161496398.1, 240 aa)
- FabA, 3-hydroxymyristoyl/3-hydroxydecanoyl-[acyl carrier protein] dehydratase (COG0764; EC 4.2.1.59): CDO33_RS00240 (WP_103082136.1, 144 aa)
- FabI, Enoyl-[acyl-carrier-protein] reductase (COG0623; EC 1.3.1.9): CDO33_RS19380 (WP_103080439.1, 255 aa)
- FabB, 3-oxoacyl-[acyl-carrier-protein] synthase (COG0304; EC 2.3.1.41): CDO33_RS08495 (WP_103081192.1, 411 aa)
- AcpP, Acyl carrier protein (COG0236): CDO33_RS08490 (WP_103081193.1, 75 aa)
Not found in this genome: AccA (COG0825), AccB (COG0511), AccC (COG0439), AccD (COG0777), PaaJ (COG0183), FadB (COG1250), CaiD (COG1024), CaiA (COG1960)
